Organism: Deinococcus proteolyticus MRP. Proteins placed by automatic annotation (unreviewed entries).

Sub-pathway: AMP from ADP
Step 1 of 1: adenylate kinase (EC 2.7.4.3). Genes: adk (Deipr_0415, F0RJV9)
  AMP + ATP = 2 ADP [RHEA:12973]

Pathway: AMP biosynthesis via salvage pathway (purine metabolism) in Deinococcus proteolyticus MRP.
